# Carbon fixation in photosynthetic organisms - Eubacterium callanderi
KEGG pathway elm00710
Organism: Eubacterium callanderi (Prokaryotes > Bacteria > Clostridia > Eubacterium)
Projected from a reference pathway through KEGG orthologs, so not all of it need apply to this organism.
Class: Metabolism > Energy metabolism

[Reductive pentose phosphate cycle (Calvin cycle) (module M00165, partly present)]
1. CO2 + D-Ribulose 1,5-bisphosphate => 3-Phospho-D-glycerate. Reaction R00024. No gene is listed for this step.
2. 3-Phospho-D-glycerate => 3-Phospho-D-glyceroyl phosphate. ATP + 3-Phospho-D-glycerate <=> ADP + 3-Phospho-D-glyceroyl phosphate (R01512, EC 2.7.2.3). Catalysed by phosphoglycerate kinase: ELI_0662.
3. 3-Phospho-D-glyceroyl phosphate => D-Glyceraldehyde 3-phosphate. D-Glyceraldehyde 3-phosphate + Orthophosphate + NAD+ <=> 3-Phospho-D-glyceroyl phosphate + NADH + H+ (R01061, EC 1.2.1.12). Catalysed by glyceraldehyde 3-phosphate dehydrogenase (phosphorylating): ELI_0661.
4. D-Glyceraldehyde 3-phosphate <=> Glycerone phosphate (R01015, EC 5.3.1.1). Catalysed by triosephosphate isomerase (TIM): ELI_0663, ELI_2469, ELI_4499.
5. D-Glyceraldehyde 3-phosphate + Glycerone phosphate => D-Fructose 1,6-bisphosphate. D-Fructose 1,6-bisphosphate <=> Glycerone phosphate + D-Glyceraldehyde 3-phosphate (R01068, EC 4.1.2.13). Catalysed by fructose-bisphosphate aldolase, class I: ELI_3469; fructose-bisphosphate aldolase, class II: ELI_0764, ELI_2861, ELI_3370, ELI_3929.
6. D-Fructose 1,6-bisphosphate => D-Fructose 6-phosphate. D-Fructose 1,6-bisphosphate + H2O <=> D-Fructose 6-phosphate + Orthophosphate (R00762, EC 3.1.3.11). Catalysed by fructose-1,6-bisphosphatase III: ELI_4346.
7. D-Fructose 6-phosphate + D-Glyceraldehyde 3-phosphate <=> D-Erythrose 4-phosphate + D-Xylulose 5-phosphate (R01067, EC 2.2.1.1). Catalysed by transketolase: ELI_3931, ELI_3932, ELI_4107, ELI_4108.
8. D-Erythrose 4-phosphate + Glycerone phosphate => Sedoheptulose 1,7-bisphosphate. Sedoheptulose 1,7-bisphosphate <=> Glycerone phosphate + D-Erythrose 4-phosphate (R01829, EC 4.1.2.13). Catalysed by fructose-bisphosphate aldolase, class I: ELI_3469; fructose-bisphosphate aldolase, class II: ELI_0764, ELI_2861, ELI_3370, ELI_3929.
9. From the product of step 7: D-Erythrose 4-phosphate + D-Fructose 6-phosphate => Sedoheptulose 7-phosphate + D-Glyceraldehyde 3-phosphate. Sedoheptulose 7-phosphate + D-Glyceraldehyde 3-phosphate <=> D-Erythrose 4-phosphate + D-Fructose 6-phosphate (R08575, EC 2.2.1.2). Catalysed by transaldolase: ELI_3625.
10. From the product of step 8: Sedoheptulose 1,7-bisphosphate => Sedoheptulose 7-phosphate. Reaction R01845. No gene is listed for this step.
11. Sedoheptulose 7-phosphate + D-Glyceraldehyde 3-phosphate <=> D-Ribose 5-phosphate + D-Xylulose 5-phosphate (R01641, EC 2.2.1.1). Catalysed by transketolase: ELI_3931, ELI_3932, ELI_4107, ELI_4108.
12. D-Ribose 5-phosphate <=> D-Ribulose 5-phosphate (R01056, EC 5.3.1.6). Catalysed by ribose 5-phosphate isomerase B: ELI_4124, ELI_4297.
13. From the product of step 11: D-Xylulose 5-phosphate => D-Ribulose 5-phosphate. D-Ribulose 5-phosphate <=> D-Xylulose 5-phosphate (R01529, EC 5.1.3.1). Catalysed by ribulose-phosphate 3-epimerase: ELI_0012, ELI_4502.
14. D-Ribulose 5-phosphate => D-Ribulose 1,5-bisphosphate. Reaction R01523. No gene is listed for this step.

[Further reactions]
  Pyruvate => Phosphoenolpyruvate. ATP + Pyruvate + Orthophosphate <=> AMP + Phosphoenolpyruvate + Diphosphate (R00206, EC 2.7.9.1). Catalysed by pyruvate, orthophosphate dikinase: ELI_1710.
